Organism: Aureibaculum algae 10Alg 115, genome GCF_006065315.1 (Bacteroidota); 6 of 8 orthologous groups of one pathway present.

- CysN, Sulfate adenylyltransferase large subunit (COG2895; EC 2.7.7.4): FF125_RS19165 (WP_138951497.1, 417 aa)
  sulfate + ATP + H(+) = adenosine 5'-phosphosulfate + diphosphate
- CysH, Phosphoadenylyl sulfate (PAPS) reductase (COG0175; EC 1.8.4.8): FF125_RS19170 (WP_138951499.1, 315 aa), FF125_RS19175 (WP_175419000.1, 204 aa)
  [thioredoxin]-disulfide + sulfite + adenosine 3',5'-bisphosphate + 2 H(+) = [thioredoxin]-dithiol + 3'-phosphoadenylyl sulfate
- CysJ, Sulfite reductase alpha subunit (flavoprotein) (COG0369; EC 1.8.1.2): FF125_RS01060 (WP_138948050.1, 734 aa)
  hydrogen sulfide + 3 NADP(+) + 3 H2O = sulfite + 3 NADPH + 4 H(+)
- CysI, Sulfite reductase beta subunit (hemoprotein) (COG0155; EC 1.8.1.2): FF125_RS19160 (WP_138951495.1, 700 aa), FF125_RS19755 (WP_138951673.1, 473 aa)
  hydrogen sulfide + 3 NADP(+) + 3 H2O = sulfite + 3 NADPH + 4 H(+)
- CysE, Serine acetyltransferase (COG1045; EC 2.3.1.30): FF125_RS19135 (WP_138951486.1, 256 aa)
  L-serine + acetyl-CoA = O-acetyl-L-serine + CoA
- CysK, Cysteine synthase (COG0031; EC 2.5.1.47): FF125_RS05210 (WP_138948786.1, 345 aa), FF125_RS15510 (WP_138950617.1, 453 aa), FF125_RS19130 (WP_138952625.1, 295 aa)
  O-acetyl-L-serine + hydrogen sulfide = L-cysteine + acetate
Not found in this genome: MET3 (COG2046), CysC (COG0529)

Pathway or system: Cysteine biosynthesis.
